A KEGG organism pathway
Organism: Bartonella apihabitans (Prokaryotes > Bacteria > Alphaproteobacteria > Bartonella)
Projected from a reference pathway through KEGG orthologs, so not all of it need apply to this organism.

Interactions and regulation (reference wiring, genes placed by orthology):
  Potassium cation is linked to BBC0178_016220 [envZ] (relation type not given).
  Nitrogen is linked to BBC0178_004010 [glnL] and BBC0178_009290 [ntrY] (relation type not given).
  BBC0178_012720 [cckA] activates BBC0178_016660 [chpT] by phosphorylation.

Genes:
  BBC0178_003590: respiratory nitrate reductase alpha subunit apoprotein [K00370; EC 1.7.5.1, 1.7.99.-]
  BBC0178_003580: respiratory nitrate reductase beta subunit [K00371; EC 1.7.5.1, 1.7.99.-]
  BBC0178_003560: respiratory nitrate reductase gamma subunit [K00374; EC 1.7.5.1, 1.7.99.-]
  BBC0178_016400: ubiquinol-cytochrome c reductase iron-sulfur subunit [K00411; EC 7.1.1.8]
  BBC0178_016390: ubiquinol-cytochrome c reductase cytochrome b subunit [K00412]
  BBC0178_018880: cyd operon protein YbgT [K00424; EC 7.1.1.7]
  BBC0178_018860: cytochrome d ubiquinol oxidase subunit I [K00425; EC 7.1.1.7]
  BBC0178_018870: cytochrome bd-I ubiquinol oxidase subunit 2 apoprotein [K00426; EC 7.1.1.7]
  BBC0178_002380: acetyl-CoA C-acetyltransferase [K00626; EC 2.3.1.9]
  BBC0178_004980: UTP--GlnB (protein PII) uridylyltransferase, GlnD [K00990; EC 2.7.7.59]
  BBC0178_013920: L-glutamine synthetase [K01915; EC 6.3.1.2]
  BBC0178_019800: L-glutamine synthetase [K01915; EC 6.3.1.2]
  BBC0178_003210: phosphate ABC transporter substrate-binding protein, PhoT family [K02040]
  BBC0178_010190: cytochrome c oxidase assembly protein subunit 15 [K02259; EC 1.17.99.9]
  BBC0178_002680: chromosomal replication initiator protein DnaA [K02313]
  BBC0178_001050: RNA polymerase, sigma 54 subunit, RpoN/SigL [K03092]
  BBC0178_007670: serine protease Do [K04771; EC 3.4.21.107]
  BBC0178_010070: serine protease Do [K04771; EC 3.4.21.107]
  BBC0178_017090: 5-hydroxyisourate hydrolase [K07127; EC 3.5.2.17]
  BBC0178_016220: two-component system, OmpR family, osmolarity sensor histidine kinase EnvZ [K07638; EC 2.7.13.3]
  BBC0178_004010: two-component system, NtrC family, nitrogen regulation sensor histidine kinase GlnL [K07708; EC 2.7.13.3]
  BBC0178_007710: two-component system, cell cycle sensor histidine kinase PleC [K07716; EC 2.7.13.3]
  BBC0178_003130: cytochrome c [K08738]
  BBC0178_006290: acid phosphatase (class A) [K09474; EC 3.1.3.2]
  BBC0178_014410: amino acid ABC transporter ATP-binding protein [K10004; EC 7.4.2.1]
  BBC0178_012720: two-component system, cell cycle sensor histidine kinase and response regulator CckA [K13587; EC 2.7.13.3]
  BBC0178_016660: histidine phosphotransferase ChpT [K13588]
  BBC0178_009290: two-component system, NtrC family, nitrogen regulation sensor histidine kinase NtrY [K13598; EC 2.7.13.3]
  BBC0178_012110: phosphatidylglycerol lysyltransferase [K14205; EC 2.3.2.3]
  BBC0178_001540: two-component system, OmpR family, sensor histidine kinase ChvG [K14980; EC 2.7.13.3]
  BBC0178_002290: two-component system, sensor histidine kinase RegB [K15011; EC 2.7.13.3]

Name of this pathway: Two-component system - Bartonella apihabitans
KEGG pathway bapa02020
Class: Environmental Information Processing > Signal transduction

Two-component signal transduction systems enable bacteria to sense, respond, and adapt to changes in their environment or in their intracellular state. Each two-component system consists of a sensor protein-histidine kinase (HK) and a response regulator (RR). In the prototypical two-component pathway, the sensor HK phosphorylates its own conserved His residue in response to a signal(s) in the environment. Subsequently, the phosphoryl group of HK is transferred onto a specific Asp residue on the RR. The activated RR can then effect changes in cellular physiology, often by regulating gene expression. Two-component pathways thus often enable cells to sense and respond to stimuli by inducing changes in transcription.
